Organism: Haloferax mediterranei ATCC 33500. Proteins placed by automatic annotation (unreviewed entries).

Sub-pathway: L-homocysteine from S-adenosyl-L-homocysteine
Step 1 of 1: adenosylhomocysteinase (EC 3.13.2.1). Genes: ahcY (C439_09540, I3R100)
  S-adenosyl-L-homocysteine + H2O = L-homocysteine + adenosine [RHEA:21708]

Pathway: L-homocysteine biosynthesis (amino-acid biosynthesis) in Haloferax mediterranei ATCC 33500.
